GMP biosynthesis via salvage pathway in Intestinirhabdus alba

Class: Purine metabolism. Proteins placed by automatic annotation (unreviewed entries).

Sub-pathway: GMP from guanine
Step 1 of 1: hypoxanthine phosphoribosyltransferase (EC 2.4.2.8); xanthine phosphoribosyltransferase (EC 2.4.2.22). Genes: gpt (GJV78_07635, A0A6L6IGY7)
  GMP + diphosphate = guanine + 5-phospho-alpha-D-ribose 1-diphosphate [RHEA:25424]
  IMP + diphosphate = hypoxanthine + 5-phospho-alpha-D-ribose 1-diphosphate [RHEA:17973]
  XMP + diphosphate = xanthine + 5-phospho-alpha-D-ribose 1-diphosphate [RHEA:10800]
